A KEGG organism pathway
Organism: Glycomyces sp. TRM65418 (Prokaryotes > Bacteria > Actinomycetota > Glycomyces)
Projected from a reference pathway through KEGG orthologs, so not all of it need apply to this organism.

[Reactions]
- UDP-glucose <=> UDP-glucuronate. UDP-glucose + H2O + 2 NAD+ <=> UDP-glucuronate + 2 NADH + 2 H+ (R00286, EC 1.1.1.22). Catalysed by UDPglucose 6-dehydrogenase: K3N28_06650.
- beta-D-Glucuronoside => D-Glucuronate. H2O + beta-D-Glucuronoside <=> D-Glucuronate + Alcohol (R01478, EC 3.2.1.31). Catalysed by beta-glucuronidase: K3N28_15215.
- Xylitol <=> D-Xylulose. Xylitol + NAD+ <=> D-Xylulose + NADH + H+ (R01896, EC 1.1.1.14). Catalysed by L-iditol 2-dehydrogenase: K3N28_15575.
- D-Xylulose <=> D-Xylulose 5-phosphate. ATP + D-Xylulose <=> ADP + D-Xylulose 5-phosphate (R01639, EC 2.7.1.17). Catalysed by xylulokinase: xylB (K3N28_20510).
- Pectin => Pectate. Pectin + n H2O <=> n Methanol + Pectate (R02362, EC 3.1.1.11). Catalysed by pectinesterase: K3N28_17765.
- D-Glucose 1-phosphate => UDP-glucose. UTP + D-Glucose 1-phosphate <=> Diphosphate + UDP-glucose (R00289, EC 2.7.7.9). Catalysed by UTP--glucose-1-phosphate uridylyltransferase: K3N28_11315.
- D-Glucuronate <=> D-Fructuronate (R01482, EC 5.3.1.12). Catalysed by glucuronate isomerase: uxaC (K3N28_03950).
- D-Fructuronate <=> D-Mannonate. D-Mannonate + NAD+ <=> D-Fructuronate + NADH + H+ (R02454, EC 1.1.1.57). Catalysed by fructuronate reductase: K3N28_03940.
- D-Galacturonate <=> D-Tagaturonate (R01983, EC 5.3.1.12). Catalysed by glucuronate isomerase: uxaC.
- L-Xylulose <=> L-Xylulose 1-phosphate. ATP + L-Xylulose <=> ADP + L-Xylulose 1-phosphate (R01902, EC 2.7.1.5). Catalysed by rhamnulokinase: K3N28_08885.
- L-Xylulose <=> L-Lyxose (R01906, EC 5.3.1.-). Catalysed by L-rhamnose isomerase / sugar isomerase: rhaI (K3N28_08875).
- Xylitol => D-Xylose. Xylitol + Oxygen <=> D-Xylose + Hydrogen peroxide (R07152, EC 1.1.3.41). Catalysed by alditol oxidase: K3N28_20915.
- Pectate => 4-(4-Deoxy-alpha-D-gluc-4-enuronosyl)-D-galacturonate. Pectate <=> 4-(4-Deoxy-alpha-D-gluc-4-enuronosyl)-D-galacturonate + Pectate (R02361, EC 4.2.2.2). Catalysed by pectate lyase: K3N28_02615, K3N28_03925, K3N28_03930, K3N28_23100.
- D-Ribulose 5-phosphate <=> D-Xylulose 5-phosphate (R01529, EC 5.1.3.1). Catalysed by ribulose-phosphate 3-epimerase: rpe (K3N28_15160).
- D-Ribulose <=> D-Ribulose 5-phosphate. ATP + D-Ribulose <=> ADP + D-Ribulose 5-phosphate (R01526, EC 2.7.1.16). Catalysed by L-ribulokinase: araB (K3N28_03000).
- L-Arabinose <=> L-Ribulose (R01761, EC 5.3.1.4). Catalysed by L-arabinose isomerase: araA (K3N28_02990).
- L-Ribulose <=> L-Ribulose 5-phosphate. ATP + L-Ribulose <=> ADP + L-Ribulose 5-phosphate (R02439, EC 2.7.1.16). Catalysed by L-ribulokinase: araB.
- L-Ribulose 5-phosphate <=> D-Xylulose 5-phosphate (R05850, EC 5.1.3.4). Catalysed by L-ribulose-5-phosphate 4-epimerase: K3N28_02995.

Name of this pathway: Pentose and glucuronate interconversions - Glycomyces sp. TRM65418
KEGG pathway gly00040
Class: Metabolism > Carbohydrate metabolism
